MapMan bin: Amino acid metabolism > biosynthesis > aspartate family > aspartate-derived amino acids > methionine > transsulfuration pathway > cystathionine gamma-synthase
Species: Cardamine hirsuta
Database: MapMan bin assignment (PLAZA 5.0)
Identifier: 4.1.2.2.6.1.1
Parent bin: Amino acid metabolism > biosynthesis > aspartate family > aspartate-derived amino acids > methionine > transsulfuration pathway

Genes assigned to this bin (4):
CARHR032660 CARHR032730 CARHR075930 CARHR197980
